phaeogem Hapterophycus canaliculatus MALE: methylhalides biosynthesis (plants)
Organism: Hapterophycus canaliculatus
3 reactions and 1 gene.

reaction | equation | compartment | EC | gene rule | PMID
AtHOL1 | S-adenosyl-L-methionine + iodide → S-adenosyl-L-homocysteine + methyl iodide | cytosol | - | H_canaliculatus_M_contigs28086_1_1 | -
RXN-11267 | S-adenosyl-L-methionine + chloride → S-adenosyl-L-homocysteine + methyl chloride | cytosol | - | H_canaliculatus_M_contigs28086_1_1 | -
RXN-11268 | S-adenosyl-L-methionine + bromide → S-adenosyl-L-homocysteine + methyl bromide | cytosol | - | H_canaliculatus_M_contigs28086_1_1 | -